Organism: [Clostridium] fimetarium. Proteins placed by automatic annotation (unreviewed entries).

Sub-pathway: L-threonine from L-aspartate
Step 1 of 5: aspartate kinase (EC 2.7.2.4). Genes: SAMN05421659_112144 (A0A1I0R8L7)
  L-aspartate + ATP = 4-phospho-L-aspartate + ADP [RHEA:23776]
Step 3 of 5: homoserine dehydrogenase (EC 1.1.1.3). Genes: SAMN05421659_112142 (A0A1I0R826)
  L-homoserine + NADP(+) = L-aspartate 4-semialdehyde + NADPH + H(+) [RHEA:15761]

Pathway: L-threonine biosynthesis (amino-acid biosynthesis) in [Clostridium] fimetarium.
